Glycolysis / Gluconeogenesis - Ectopseudomonas composti ODT-54
KEGG pathway ecop00010
Organism: Ectopseudomonas composti ODT-54
Genes are placed on KEGG's reference pathway by orthology. The organism may not use every step.
Only part of this genome's gene assignments is listed here.
Class: Metabolism > Carbohydrate metabolism

[Reactions]
  Glycerone phosphate <=> D-Glyceraldehyde 3-phosphate. D-Glyceraldehyde 3-phosphate <=> Glycerone phosphate (R01015, EC 5.3.1.1). Catalysed by triosephosphate isomerase (TIM): tpiA (L0Y47_20200).
  Phosphoenolpyruvate => Pyruvate. ATP + Pyruvate <=> ADP + Phosphoenolpyruvate (R00200, EC 2.7.1.40). Catalysed by pyruvate kinase: pyk (L0Y47_15325), pyk (L0Y47_17770).
  Pyruvate + Thiamin diphosphate => 2-(alpha-Hydroxyethyl)thiamine diphosphate. Pyruvate + Thiamin diphosphate <=> 2-(alpha-Hydroxyethyl)thiamine diphosphate + CO2 (R00014, EC 1.2.4.1). Catalysed by pyruvate dehydrogenase E1 component: aceE (L0Y47_03165).
  2-(alpha-Hydroxyethyl)thiamine diphosphate + Enzyme N6-(lipoyl)lysine <=> [Dihydrolipoyllysine-residue acetyltransferase] S-acetyldihydrolipoyllysine + Thiamin diphosphate (R03270, EC 1.2.4.1). Catalysed by pyruvate dehydrogenase E1 component: aceE.
  Enzyme N6-(dihydrolipoyl)lysine <=> Enzyme N6-(lipoyl)lysine. Enzyme N6-(dihydrolipoyl)lysine + NAD+ <=> Enzyme N6-(lipoyl)lysine + NADH + H+ (R07618, EC 1.8.1.4). Catalysed by dihydrolipoyl dehydrogenase: lpdA (L0Y47_05840), lpdA (L0Y47_11430).
  Acetate => Acetyl-CoA. ATP + Acetate + CoA <=> AMP + Diphosphate + Acetyl-CoA (R00235, EC 6.2.1.1). Catalysed by acetyl-CoA synthetase: acs (L0Y47_17025), acs (L0Y47_20110).
